Ergosterol biosynthesis in Moesziomyces aphidis

Class: Steroid metabolism. Proteins placed by automatic annotation (unreviewed entries).

Other members. Genes: PaG_02931 (W3VQV0)
